Folate transport and metabolism - Constantimarinum furrinae
KEGG pathway alti04981
Organism: Constantimarinum furrinae (Prokaryotes > Bacteria > Bacteroidota > Constantimarinum)
Genes are placed on KEGG's reference pathway by orthology. The organism may not use every step.
Only part of this genome's gene assignments is listed here.
Class: Organismal Systems > Digestive system

Genes:
* ALE3EI_0390: 5-methyltetrahydrofolate--homocysteine methyltransferase [K00548; EC 2.1.1.13]
* ALE3EI_0391: homocysteine S-methyltransferase [K00548; EC 2.1.1.13]
